Organism: Rubinisphaera italica. Proteins placed by automatic annotation (unreviewed entries).

Sub-pathway: L-homoserine from L-aspartate
Step 1 of 3: aspartate kinase (EC 2.7.2.4). Genes: lysC (Pan54_09120, A0A5C5XBN6)
  L-aspartate + ATP = 4-phospho-L-aspartate + ADP [RHEA:23776]
Step 2 of 3: aspartate-semialdehyde dehydrogenase (EC 1.2.1.11). Genes: asd2 (Pan54_10570, A0A5C5XDF9)
  L-aspartate 4-semialdehyde + phosphate + NADP(+) = 4-phospho-L-aspartate + NADPH + H(+) [RHEA:24284]
Step 3 of 3: homoserine dehydrogenase (EC 1.1.1.3). Genes: hom (Pan54_31530, A0A5C5XJ76)
  L-homoserine + NADP(+) = L-aspartate 4-semialdehyde + NADPH + H(+) [RHEA:15761]

Sub-pathway: L-methionine from L-homocysteine (MetH route)
Step 1 of 1: methionine synthase (EC 2.1.1.13). Genes: metH (Pan54_06980, A0A5C5XA02)
  (6S)-5-methyl-5,6,7,8-tetrahydrofolate + L-homocysteine = (6S)-5,6,7,8-tetrahydrofolate + L-methionine [RHEA:11172]

Sub-pathway: O-acetyl-L-homoserine from L-homoserine
Step 1 of 1: homoserine O-acetyltransferase (EC 2.3.1.31). Genes: metX (Pan54_07990, A0A5C5XAN5)
  L-homoserine + acetyl-CoA = O-acetyl-L-homoserine + CoA [RHEA:13701]

Pathway: L-methionine biosynthesis via de novo pathway (amino-acid biosynthesis) in Rubinisphaera italica.
